Flywch1
Organism: Rattus norvegicus (translated from human by orthology)
Evidence: text mining, prediction, high-throughput screens or automatic expansion of pathway diagrams; not curated as such by hand
Identifier: F7FDF2

Text-mined or predicted regulation:
1. Fos (Protein c-Fos) regulates transcription of Flywch1 [PAZAR, DoRothEA confidence D; PMID 20139302]
2. Transcription factors without a cited paper, each regulates transcription of Flywch1: A0A8I5ZMQ8, Egr1, Esr1, Ets1, Foxa1, Foxp1, Gata2, Mitf, Tfap2c [PAZAR, DoRothEA confidence D]; A6K2T4, Nfya [ReMap, DoRothEA confidence D]; E2f4 [HOCOMOCO, PAZAR, DoRothEA confidence C]; Pax5 [ENCODE-proximal]